# Cell cycle > organelle machineries > DNA replication > single-stranded DNA (ssDNA) maintenance

Organism: Galdieria sulphuraria
Source: MapMan bin assignment (Mercator4 X4, Ensembl Plants 39)

Cell cycle > organelle machineries > DNA replication > single-stranded DNA (ssDNA) maintenance > SSB-type ssDNA-binding protein (2):
- Gasu_44730 (single-strand DNA-binding protein)
- Gasu_46240 (uncharacterized protein)

Identifier: 13.5.1.5
Parent bin: Cell cycle > organelle machineries > DNA replication
Child terms with annotated genes: Cell cycle > organelle machineries > DNA replication > single-stranded DNA (ssDNA) maintenance > SSB-type ssDNA-binding protein (2)
